Organism: Ceratophyllum demersum
Source: MapMan bin assignment (PLAZA 5.0)

Genes assigned to this bin (1):
- CDE04G2511

MapMan bin: RNA processing > organelle machinery > RNA modification > tRNA modification > MnmA pathway > tRNA thiouridylase
Identifier: 16.11.3.1.1.1
Parent bin: RNA processing > organelle machinery > RNA modification > tRNA modification > MnmA pathway
